GMP biosynthesis in Pseudoalteromonas denitrificans DSM 6059

Class: Purine metabolism. Proteins placed by automatic annotation (unreviewed entries).

Sub-pathway: GMP from XMP (L-Gln route)
Step 1 of 1: GMP synthase (glutamine-hydrolyzing) (EC 6.3.5.2). Genes: guaA (SAMN02745724_02490, A0A1I1LYI9)
  XMP + L-glutamine + ATP + H2O = GMP + L-glutamate + AMP + diphosphate + 2 H(+) [RHEA:11680]
